Organism: Gilliamella intestini. Proteins placed by automatic annotation (unreviewed entries).

Member: phosphatidylglycerol--prolipoprotein diacylglyceryl transferase (EC 2.5.1.145). Genes: lgt (GA0061080_104514, A0A1C4CQA3)
  L-cysteinyl-[prolipoprotein] + a 1,2-diacyl-sn-glycero-3-phospho-(1'-sn-glycerol) = an S-1,2-diacyl-sn-glyceryl-L-cysteinyl-[prolipoprotein] + sn-glycerol 1-phosphate + H(+) [RHEA:56712]

Pathway: lipoprotein biosynthesis (diacylglyceryl transfer) (protein modification) in Gilliamella intestini.
